LPS core biosynthesis in Vibrio cholerae O1 biovar El Tor str. N16961

Class: Bacterial outer membrane biogenesis. Proteins placed by automatic annotation (unreviewed entries).

Member: lipid IVA 3-deoxy-D-manno-octulosonic acid transferase (EC 2.4.99.12). Genes: VC_0233 (Q9KVB3)
  lipid IVA (E. coli) + CMP-3-deoxy-beta-D-manno-octulosonate = alpha-Kdo-(2->6)-lipid IVA (E. coli) + CMP + H(+) [RHEA:28066]
